# Chromatin organisation > post-translational histone modification > histone methylation > lysine methylation > histone H3K9 methylation > histone H3K9 methyltransferase (KYP)

Organism: Cucumis sativus
Source: MapMan bin assignment (MapMan store resource 536)

Genes assigned to this bin (1):
- csav3_3g027790

Identifier: 12.3.1.1.8.1
Parent bin: Chromatin organisation > post-translational histone modification > histone methylation > lysine methylation > histone H3K9 methylation
